L-threonine degradation via oxydo-reductase pathway in Roseateles saccharophilus

Class: Amino-acid degradation. Proteins placed by automatic annotation (unreviewed entries).

Sub-pathway: glycine from L-threonine
Step 2 of 2: glycine C-acetyltransferase (EC 2.3.1.29). Genes: kbl (EV671_1004211, A0A4R3VB08)
  glycine + acetyl-CoA = (2S)-2-amino-3-oxobutanoate + CoA [RHEA:20736]
